One subsystem of EMBL GEMs Krasilnikoviella flava DSM 21481, a genome-scale metabolic model of Krasilnikoviella flava DSM 21481: 13 reactions and 14 genes.
The model file names no subsystems; reactions are grouped by the subsystem or pathway that their identifiers have in BiGG, VMH, KEGG or MetaCyc, so a group may be only a fragment of its pathway.

1. Phosphoribosylpyrophosphate synthetase, EC 2.7.6.1
   ATP + Alpha-D-Ribose 5-phosphate <=> AMP + H+ + 5-Phospho-alpha-D-ribose 1-diphosphate  (cytosol)
   Genes: WP_079570302.1

2. ATP phosphoribosyltransferase, EC 2.4.2.17
   ATP + 5-Phospho-alpha-D-ribose 1-diphosphate => Diphosphate + 1-(5-Phosphoribosyl)-ATP  (cytosol)
   Genes: WP_079575215.1

3. Phosphoribosyl-ATP pyrophosphatase, EC 3.6.1.31
   H2O + 1-(5-Phosphoribosyl)-ATP => H+ + Diphosphate + 1-(5-Phosphoribosyl)-AMP  (cytosol)
   Genes: WP_079575216.1

4. Phosphoribosyl-AMP cyclohydrolase, EC 3.5.4.19
   H2O + 1-(5-Phosphoribosyl)-AMP => 1-(5-Phosphoribosyl)-5-[(5-phosphoribosylamino)methylideneamino]imidazole-4-carboxamide  (cytosol)
   Genes: WP_079575075.1

5. 1-(5-phosphoribosyl)-5-[(5-phosphoribosylamino)methylideneamino)imidazole-4-carboxamide isomerase, EC 5.3.1.16
   1-(5-Phosphoribosyl)-5-[(5-phosphoribosylamino)methylideneamino]imidazole-4-carboxamide <=> 5-[(5-phospho-1-deoxyribulos-1-ylamino)methylideneamino]-1-(5-phosphoribosyl)imidazole-4-carboxamide  (cytosol)
   Genes: WP_079576286.1

6. Imidazole-glycerol-3-phosphate synthase, EC 4.1.3.-
   L-Glutamine + 5-[(5-phospho-1-deoxyribulos-1-ylamino)methylideneamino]-1-(5-phosphoribosyl)imidazole-4-carboxamide => 5-Amino-1-(5-Phospho-D-ribosyl)imidazole-4-carboxamide + D-erythro-1-(Imidazol-4-yl)glycerol 3-phosphate + L-Glutamate + H+  (cytosol)
   Genes: WP_079575072.1

7. Imidazoleglycerol-phosphate dehydratase, EC 4.2.1.19
   D-erythro-1-(Imidazol-4-yl)glycerol 3-phosphate => H2O + 3-(Imidazol-4-yl)-2-oxopropyl phosphate  (cytosol)
   Genes: WP_079576283.1

8. Histidinol-phosphate transaminase, EC 2.6.1.9
   L-Glutamate + 3-(Imidazol-4-yl)-2-oxopropyl phosphate => 2-Oxoglutarate + L-Histidinol phosphate  (cytosol)
   Genes: WP_079576371.1 or WP_079576440.1

9. Histidinol-phosphatase, EC 3.1.3.15
   H2O + L-Histidinol phosphate => L-Histidinol + Phosphate  (cytosol)
   Genes: WP_079569739.1

10. Histidinol dehydrogenase, EC 1.1.1.23
   H2O + L-Histidinol + 2 NAD+ => 3 H+ + L-Histidine + 2 NADH  (cytosol)
   Genes: WP_079576279.1

11. Histidase r, EC 4.3.1.3
   L-Histidine => Ammonium + Urocanate  (cytosol)
   Genes: WP_079576617.1

12. Urocanase, EC 4.2.1.49
   H2O + Urocanate => 4-Imidazolone-5-propanoate  (cytosol)
   Genes: WP_079576616.1

13. Imidazolonepropionase, EC 3.5.2.7
   H2O + 4-Imidazolone-5-propanoate => H+ + N-Formimidoyl-L-glutamate  (cytosol)
   Genes: WP_079576689.1

Genes: WP_079575215.1, WP_079576617.1, WP_079576279.1, WP_079569739.1, WP_079576371.1, WP_079576440.1, WP_079575072.1, WP_079576283.1, WP_079576689.1, WP_079575075.1, WP_079575216.1, WP_079576286.1, WP_079570302.1, WP_079576616.1

Subsystem: Histidine metabolism